Organism: Mycobacterium tuberculosis H37Ra. Proteins placed by automatic annotation (unreviewed entries).

Sub-pathway: (R)-pantoate from 3-methyl-2-oxobutanoate
Step 1 of 2: 3-methyl-2-oxobutanoate hydroxymethyltransferase (EC 2.1.2.11). Genes: panB (MRA_2243, A5U4Q5)
  (6R)-5,10-methylene-5,6,7,8-tetrahydrofolate + 3-methyl-2-oxobutanoate + H2O = 2-dehydropantoate + (6S)-5,6,7,8-tetrahydrofolate [RHEA:11824]
Step 2 of 2: 2-dehydropantoate 2-reductase (EC 1.1.1.169). Genes: MRA_2602 (A5U5S3)
  (R)-pantoate + NADP(+) = 2-dehydropantoate + NADPH + H(+) [RHEA:16233]

Pathway: (R)-pantothenate biosynthesis (cofactor biosynthesis) in Mycobacterium tuberculosis H37Ra.
